Lipopolysaccharide biosynthesis in unclassified Sutterella (metagenomic species pangenome msp_0741)
Subsystem of Gut microbiome atlas model msp_0741, a genome-scale metabolic model of unclassified Sutterella (metagenomic species pangenome msp_0741). It holds 15 reactions.
The model file names no subsystems; reactions are grouped by the subsystem or pathway that their identifiers have in BiGG, VMH, KEGG or MetaCyc, so a group may be only a fragment of its pathway.

1. 2-Dehydro-3-deoxy-D-octonate-8-phosphate (rxn02331), EC 2.5.1.55, 4.1.2.16
   H2O + Phosphoenolpyruvate + D-Arabinose5-phosphate -> Phosphate + H+ + 3-Deoxy-D-manno-octulosonate8-phosphate  (cytosol)

2. 3-Deoxy-D-manno-octulosonate-8-phosphate 8-phosphohydrolase (rxn02404), EC 3.1.3.45
   H2O + 3-Deoxy-D-manno-octulosonate8-phosphate -> Phosphate + H+ + KDO  (cytosol)

3. CTP:3-deoxy-D-manno-octulosonate cytidylyltransferase (rxn02405), EC 2.7.7.38
   CTP + KDO -> PPi + CMP-KDO  (cytosol)

4. 3-deoxy-D-manno-octulosonic acid transferase (rxn03182), EC 2.-.-.-
   CMP-KDO + Lipid IV(A) <-> CMP + KDO-lipid IV(A)  (cytosol)

5. 3-deoxy-D-manno-octulosonic acid transferase (rxn03439), EC 2.-.-.-
   CMP-KDO + KDO-lipid IV(A) <-> CMP + kdo2-lipid iva  (cytosol)

6. Endotoxin Synthesis (lauroyl transferase) (rxn06865), EC 2.3.1.-
   kdo2-lipid iva + Dodecanoyl-ACP -> Lauroyl-KDO2-lipid IV(A) + ACP  (cytosol)

7. ATP:2,3,2',3'-tetrakis(3-hydroxytetradecanoyl)-D-glucosaminyl-beta- (rxn03181), EC 2.7.1.130
   ATP + Lipid A disaccharide -> ADP + Lipid IV(A)  (cytosol)

8. sedoheptulose 7-phosphate isomerase (rxn03917), EC 5.-.-.-
   Sedoheptulose7-phosphate <-> D-Glycero-D-manno-heptose7-phosphate  (cytosol)

9. D-glycero-D-manno-heptose 7-phosphate kinase (rxn03918), EC 2.7.-.-, 2.7.1.-
   ATP + D-Glycero-D-manno-heptose7-phosphate -> ADP + D-Glycero-D-manno-heptose1-7-bisphosphate  (cytosol)

10. D-glycero-D-manno-heptose 1,7-bisphosphate phosphatase (rxn03919), EC 3.1.-.-
   H2O + D-Glycero-D-manno-heptose1-7-bisphosphate -> Phosphate + H+ + D-Glycero-D-manno-heptose1-phosphate  (cytosol)

11. D-glycero-D-manno-hepose 1-phosphate adenyltransferase (rxn03916), EC 2.7.-.-, 2.7.7.-
   ATP + D-Glycero-D-manno-heptose1-phosphate <-> PPi + ADP-D-glycero-D-manno-heptose  (cytosol)

12. ADP-D-glycero-D-manno-heptose 6-epimerase (rxn03511), EC 5.1.3.20
   ADP-D-glycero-D-manno-heptose <-> ADP-L-glycero-D-manno-heptose  (cytosol)

13. (R)-3-Hydroxytetradecanoly-[acyl-carrier-protein]:UDP-N-acetyl- (rxn06729), EC 2.3.1.129
   UDP-N-acetylglucosamine + HMA -> UDP-3-O-(beta-hydroxymyristoyl)-N-acetylglucosamine + ACP  (cytosol)

14. UDP-3-O-acetylglucosamine deacetylase (rxn03146), EC 3.5.1.-
   H2O + UDP-3-O-(beta-hydroxymyristoyl)-N-acetylglucosamine -> Acetate + UDP-3-O-(beta-hydroxymyristoyl)-D-glucosamine  (cytosol)

15. UDP-3-O-(3-hydroxymyristoyl)glucosamine acyltransferase (rxn06723), EC 2.3.1.-
   UDP-3-O-(beta-hydroxymyristoyl)-D-glucosamine + HMA -> H+ + UDP-2,3-bis(3-hydroxytetradecanoyl)glucosamine + ACP  (cytosol)